L-lysine biosynthesis via DAP pathway in Aneurinibacillus soli

Class: Amino-acid biosynthesis. Proteins placed by automatic annotation (unreviewed entries).

Sub-pathway: (S)-tetrahydrodipicolinate from L-aspartate
Step 1 of 4: aspartate kinase (EC 2.7.2.4). Genes: ask (CB4_01910, A0A0U4WG94), yclM (CB4_02281, A0A0U4WHG8), lysC (CB4_01107, A0A0U5ASY6)
  L-aspartate + ATP = 4-phospho-L-aspartate + ADP [RHEA:23776]
Step 2 of 4: aspartate-semialdehyde dehydrogenase (EC 1.2.1.11). Genes: asd (CB4_01909, A0A0U5BC22)
  L-aspartate 4-semialdehyde + phosphate + NADP(+) = 4-phospho-L-aspartate + NADPH + H(+) [RHEA:24284]
Step 3 of 4: 4-hydroxy-tetrahydrodipicolinate synthase (EC 4.3.3.7). Genes: dapA_2 (CB4_03564, A0A0U4NL22), dapA_1 (CB4_01911, A0A0U4WGB7)
  L-aspartate 4-semialdehyde + pyruvate = (2S,4S)-4-hydroxy-2,3,4,5-tetrahydrodipicolinate + H2O + H(+) [RHEA:34171]
Step 4 of 4: 4-hydroxy-tetrahydrodipicolinate reductase (EC 1.17.1.8). Genes: dapB (CB4_03042, A0A0U5AYQ4)
  (S)-2,3,4,5-tetrahydrodipicolinate + NADP(+) + H2O = (2S,4S)-4-hydroxy-2,3,4,5-tetrahydrodipicolinate + NADPH + H(+) [RHEA:35331]
  (S)-2,3,4,5-tetrahydrodipicolinate + NAD(+) + H2O = (2S,4S)-4-hydroxy-2,3,4,5-tetrahydrodipicolinate + NADH + H(+) [RHEA:35323]

Sub-pathway: LL-2,6-diaminopimelate from (S)-tetrahydrodipicolinate (acetylase route)
Step 1 of 3: tetrahydrodipicolinate N-acetyltransferase (EC 2.3.1.89). Genes: dapH_2 (CB4_00793, A0A0U4WCW1)
  (S)-2,3,4,5-tetrahydrodipicolinate + acetyl-CoA + H2O = L-2-acetamido-6-oxoheptanedioate + CoA [RHEA:13085]
Step 3 of 3: N-acetyldiaminopimelate deacetylase (EC 3.5.1.47). Genes: CB4_00792 (A0A0U5AS42)
  N-acetyl-(2S,6S)-2,6-diaminopimelate + H2O = (2S,6S)-2,6-diaminopimelate + acetate [RHEA:20405]

Sub-pathway: DL-2,6-diaminopimelate from LL-2,6-diaminopimelate
Step 1 of 1: diaminopimelate epimerase (EC 5.1.1.7). Genes: dapF (CB4_01703, A0A0U4WFQ8)
  (2S,6S)-2,6-diaminopimelate = meso-2,6-diaminopimelate [RHEA:15393]

Sub-pathway: L-lysine from DL-2,6-diaminopimelate
Step 1 of 1: diaminopimelate decarboxylase (EC 4.1.1.20). Genes: lysA (CB4_03274, A0A0U4WKW6)
  meso-2,6-diaminopimelate + H(+) = L-lysine + CO2 [RHEA:15101]
